Organism: Psychrobacter nivimaris. Proteins placed by automatic annotation (unreviewed entries).

Member: cysteine desulfurase (EC 2.8.1.7). Genes: iscS (FQV37_1502, A0A6N7BZN5)
  (sulfur carrier)-H + L-cysteine = (sulfur carrier)-SH + L-alanine [RHEA:43892]

Pathway: iron-sulfur cluster biosynthesis (cofactor biosynthesis) in Psychrobacter nivimaris.
